UDP-N-acetyl-alpha-D-glucosamine biosynthesis in Legionella geestiana

Class: Nucleotide-sugar biosynthesis. Proteins placed by automatic annotation (unreviewed entries).

Sub-pathway: UDP-N-acetyl-alpha-D-glucosamine from N-acetyl-alpha-D-glucosamine 1-phosphate
Step 1 of 1: UDP-N-acetylglucosamine diphosphorylase (EC 2.7.7.23); glucosamine-1-phosphate N-acetyltransferase (EC 2.3.1.157). Genes: glmU_2 (Lgee_1923, A0A0W0TNT9)
  N-acetyl-alpha-D-glucosamine 1-phosphate + UTP + H(+) = UDP-N-acetyl-alpha-D-glucosamine + diphosphate [RHEA:13509]
  alpha-D-glucosamine 1-phosphate + acetyl-CoA = N-acetyl-alpha-D-glucosamine 1-phosphate + CoA + H(+) [RHEA:13725]
